Glycine cleavage in Catellatospora IY07-71

Genome GCF_018326265.1 (Actinomycetota); 5 of 5 orthologous groups present.

- GcvP1, Glycine cleavage system protein P (pyridoxal-binding), N-terminal domain (COG0403; EC 1.4.4.2): CS0771_RS32970 (WP_212844645.1, 934 aa)
  N(6)-[(R)-lipoyl]-L-lysyl-[glycine-cleavage complex H protein] + glycine + H(+) = N(6)-[(R)-S(8)-aminomethyldihydrolipoyl]-L-lysyl-[glycine-cleavage complex H protein] + CO2
- GcvP2, Glycine cleavage system protein P (pyridoxal-binding), C-terminal domain (COG1003; EC 1.4.4.2): CS0771_RS32970 (WP_212844645.1, 934 aa)
  N(6)-[(R)-lipoyl]-L-lysyl-[glycine-cleavage complex H protein] + glycine + H(+) = N(6)-[(R)-S(8)-aminomethyldihydrolipoyl]-L-lysyl-[glycine-cleavage complex H protein] + CO2
- GcvT, Glycine cleavage system protein T (aminomethyltransferase) (COG0404; EC 2.1.2.10): CS0771_RS12005 (WP_212841046.1, 825 aa), CS0771_RS37120 (WP_212845303.1, 373 aa)
  N(6)-[(R)-S(8)-aminomethyldihydrolipoyl]-L-lysyl-[protein] + (6S)-5,6,7,8-tetrahydrofolate = N(6)-[(R)-dihydrolipoyl]-L-lysyl-[protein] + (6R)-5,10-methylene-5,6,7,8-tetrahydrofolate + NH4(+)
- GcvH, Glycine cleavage system protein H (lipoate-binding) (COG0509): CS0771_RS33370 (WP_212844706.1, 125 aa), CS0771_RS38000 (WP_212845444.1, 126 aa)
- Lpd, Dihydrolipoyl dehydrogenase (COG1249; EC 1.8.1.4): CS0771_RS09475 (WP_212840651.1, 467 aa), CS0771_RS13450 (WP_212841277.1, 448 aa), CS0771_RS27265 (WP_212843660.1, 694 aa), CS0771_RS30520 (WP_212844216.1, 467 aa), CS0771_RS37135 (WP_212845305.1, 458 aa)
  N(6)-[(R)-dihydrolipoyl]-L-lysyl-[protein] + NAD(+) = N(6)-[(R)-lipoyl]-L-lysyl-[protein] + NADH + H(+)
